Protoheme biosynthesis in Hallella bergensis DSM 17361

Class: Porphyrin-containing compound metabolism. Proteins placed by automatic annotation (unreviewed entries).

Member: coproporphyrinogen III oxidase (coproporphyrin-forming) (EC 1.3.3.15). Genes: hemG (HMPREF0645_0215, D1PTD0)
  coproporphyrinogen III + 3 O2 = coproporphyrin III + 3 H2O2 [RHEA:43436]
